Pantothenate and CoA biosynthesis - Sutcliffiella cohnii
KEGG pathway bcoh00770
Organism: Sutcliffiella cohnii (Prokaryotes > Bacteria > Bacilli > Sutcliffiella)
Genes are placed on KEGG's reference pathway by orthology. The organism may not use every step.
Only part of this genome's gene assignments is listed here.
Class: Metabolism > Metabolism of cofactors and vitamins

[Coenzyme A biosynthesis, pantothenate => CoA (module M00120, complete in this genome)]
(1) Pantothenate => D-4'-Phosphopantothenate. Reaction R03018.
(2) D-4'-Phosphopantothenate => (R)-4'-Phosphopantothenoyl-L-cysteine. CTP + D-4'-Phosphopantothenate + L-Cysteine <=> CMP + Diphosphate + (R)-4'-Phosphopantothenoyl-L-cysteine (R04231, EC 6.3.2.5). Catalysed by phosphopantothenoylcysteine decarboxylase / phosphopantothenate---cysteine ligase: BC6307_12860.
(3) (R)-4'-Phosphopantothenoyl-L-cysteine => Pantetheine 4'-phosphate. (R)-4'-Phosphopantothenoyl-L-cysteine <=> Pantetheine 4'-phosphate + CO2 (R03269, EC 4.1.1.36). Catalysed by phosphopantothenoylcysteine decarboxylase / phosphopantothenate---cysteine ligase: BC6307_12860.
(4) Pantetheine 4'-phosphate <=> Dephospho-CoA. ATP + Pantetheine 4'-phosphate <=> Diphosphate + Dephospho-CoA (R03035, EC 2.7.7.3). Catalysed by pantetheine-phosphate adenylyltransferase: BC6307_13175.
(5) Dephospho-CoA => CoA. Reaction R00130.

[Further reactions]
* L-Aspartate => beta-Alanine. L-Aspartate <=> beta-Alanine + CO2 (R00489, EC 4.1.1.11). Catalysed by aspartate 1-decarboxylase: BC6307_13455.
* (R)-Pantoate + beta-Alanine => Pantothenate. ATP + (R)-Pantoate + beta-Alanine <=> AMP + Diphosphate + Pantothenate (R02473, EC 6.3.2.1). Catalysed by pantoate--beta-alanine ligase: BC6307_13460.
* Pyruvate => (S)-2-Acetolactate. (S)-2-Acetolactate + CO2 <=> 2 Pyruvate (R00226, EC 2.2.1.6). Catalysed by acetolactate synthase I/III small subunit: BC6307_02260.

[Modules complete in this genome]
* Valine/isoleucine biosynthesis, pyruvate => valine / 2-oxobutanoate => isoleucine (M00019)
* Pantothenate biosynthesis, valine/L-aspartate => pantothenate (M00119)
* Coenzyme A biosynthesis, pantothenate => CoA (M00120)
